One subsystem of EMBL GEMs Gordonia soli NBRC 108243, a genome-scale metabolic model of Gordonia soli NBRC 108243: 6 reactions and 6 genes.
The model file names no subsystems; reactions are grouped by the subsystem or pathway that their identifiers have in BiGG, VMH, KEGG or MetaCyc, so a group may be only a fragment of its pathway.

1. Lysine oxygenase, EC 1.13.12.2
   L-Lysine + O2 => CO2 + H+ + H2O + 5-Aminopentanamide  (cytosol)

2. APENTAMAH, EC 3.5.1.30
   H2O + 5-Aminopentanamide => 5-Aminopentanoate + Ammonia  (cytosol)

3. 5-aminopentanoate:2-oxoglutarate aminotransferase, EC 2.6.1.48
   2-Oxoglutarate + 5-Aminopentanoate <=> L-Glutamate + 5-Oxopentanoate  (cytosol)
   Genes: WP_007618241.1

4. Glutarate-semialdehyde:NAD+ oxidoreductase, EC 1.2.1.20
   H2O + NAD+ + 5-Oxopentanoate => 2 H+ + NADH + Glutarate  (cytosol)
   Genes: WP_007618243.1 or WP_007618922.1 or WP_040509476.1

5. Glutaryl-CoA synthetase, EC 6.2.1.6
   ATP + CoA + Glutarate => ADP + Phosphate + Glutaryl-CoA  (cytosol)

6. Glutaryl-CoA dehydrogenase (citosol), EC 1.3.99.7
   FAD + H+ + Glutaryl-CoA => Crotonoyl-CoA + CO2 + FADH2  (cytosol)
   Genes: WP_007618654.1 or WP_007618853.1

Genes: WP_007618241.1, WP_007618654.1, WP_007618853.1, WP_007618243.1, WP_007618922.1, WP_040509476.1

Subsystem: Lysine metabolism